# RNA biosynthesis > transcriptional regulation > NIN-like  transcription factor superfamily > transcription factor (RKD)

Organism: Lonicera japonica
Source: MapMan bin assignment (PLAZA 5.0)

Genes assigned to this bin (7):
- Lj1A1018G73
- Lj1C1021G15
- Lj2A499G36
- Lj4A234G55
- Lj5A110G125
- Lj7A235T21
- Lj9A464G81

Identifier: 15.5.6.1
Parent bin: RNA biosynthesis > transcriptional regulation > NIN-like  transcription factor superfamily
